Reactions with no subsystem in Geobacillus kaustophilus (strain HTA426) (part 3 of 6)
Subsystem of Path2Models BMID000000140432, a genome-scale metabolic model of Geobacillus kaustophilus (strain HTA426). It holds 762 reactions and 583 genes.

reaction | equation | compartment | EC | gene rule | PMID
MNXR21506_i | H(+) + a 3-oxo-glutaryl-[acp] methyl ester + NADPH <-> a 3R-hydroxyglutaryl-[acp] methyl ester + NADP(+) | intracellular | 1.1.1.100 | MetaCyc_GJO7_1265_MONOMER or MetaCyc_GJO7_1364_MONOMER or MetaCyc_GJO7_1547_MONOMER or MetaCyc_GJO7_2848_MONOMER | -
MNXR21507_i | a 3R-hydroxyglutaryl-[acp] methyl ester <-> an enoylglutaryl-[acp] methyl ester + H2O | intracellular | 4.2.1.59 | - | -
MNXR21508_i | H(+) + an enoylglutaryl-[acp] methyl ester + NADPH <-> a glutaryl-[acp] methyl ester + NADP(+) | intracellular | 1.3.1.10 | MetaCyc_GJO7_516_MONOMER or MetaCyc_GJO7_908_MONOMER | -
MNXR37413_i | a 3-oxo-pimelyl-[acp] methyl ester + CO(2) + holo-[acyl-carrier protein] <-> a glutaryl-[acp] methyl ester + a malonyl-[acp] | intracellular | 2.3.1.41 | MetaCyc_GJO7_878_MONOMER or MetaCyc_GJO7_879_MONOMER | -
MNXR37790_i | a 3-oxo-petroslinoyl-[acp] + CO(2) + holo-[acyl-carrier protein] <-> a Δ4-hexadecenoyl-[acp] + a malonyl-[acp] | intracellular | - | - | -
MNXR62388_i | a 3-oxo-glutaryl-[acp] methyl ester + CoA + CO(2) <-> a malonyl-[acp] + malonyl-CoA methyl ester | intracellular | 2.3.1.180 | - | -
MNXR64084_i | a cis-delta15-C34:1-[acp] + a malonyl-[acp] <-> a cis-delta17-3-oxo-C36:1-[acp] + CO(2) + holo-[acyl-carrier protein] | intracellular | 2.3.1.41 | MetaCyc_GJO7_878_MONOMER or MetaCyc_GJO7_879_MONOMER | -
MNXR64086_i | H(+) + a cis-delta17-3-oxo-C36:1-[acp] + NADPH <-> a cis-delta17-3-hydroxyC36:1-[acp] + NADP(+) | intracellular | 1.1.1.100 | MetaCyc_GJO7_1101_MONOMER or MetaCyc_GJO7_1763_MONOMER | -
MNXR19616_i | H(+) + NADPH + a 3-oxoacyl-[acp] <-> NADP(+) + a (3R)-3-hydroxyacyl-[acyl-carrier protein] | intracellular | 1.1.1.100 | MetaCyc_GJO7_1101_MONOMER or MetaCyc_GJO7_1763_MONOMER or MetaCyc_GJO7_742_MONOMER or MetaCyc_GJO7_1265_MONOMER or MetaCyc_GJO7_1364_MONOMER or MetaCyc_GJO7_1390_MONOMER or MetaCyc_GJO7_1547_MONOMER or MetaCyc_GJO7_1581_MONOMER or MetaCyc_GJO7_1674_MONOMER or MetaCyc_GJO7_2848_MONOMER | -
MNXR19611_i | H2O + a trans-2-enoyl-[acyl-carrier protein] <-> a (3R)-3-hydroxyacyl-[acyl-carrier protein] | intracellular | 4.2.1.59 | MetaCyc_GJO7_742_MONOMER or MetaCyc_GJO7_1390_MONOMER or MetaCyc_GJO7_1581_MONOMER or MetaCyc_GJO7_1674_MONOMER | -
MNXR23888_i | H(+) + a 3-oxo-petroslinoyl-[acp] + NADPH <-> a (R)-3-hydroxypetroselinoyl-[acp] + NADP(+) | intracellular | 1.1.1.100 | MetaCyc_GJO7_1101_MONOMER or MetaCyc_GJO7_1763_MONOMER | -
MNXR23889_i | a petrosel-2-enoyl-[acp] + H2O <-> a (R)-3-hydroxypetroselinoyl-[acp] | intracellular | 4.2.1.- | - | -
MNXR64039_i | H(+) + a cis-delta13-3-oxo-C32:1-[acp] + NADPH <-> a cis-delta13-3-hydroxyC32:1-[acp] + NADP(+) | intracellular | 1.1.1.100 | MetaCyc_GJO7_1101_MONOMER or MetaCyc_GJO7_1763_MONOMER | -
MNXR64051_i | H(+) + a cis-delta15-3-oxo-C34:1-[acp] + NADPH <-> a cis-delta15-3-hydroxyC34:1-[acp] + NADP(+) | intracellular | 1.1.1.100 | MetaCyc_GJO7_1101_MONOMER or MetaCyc_GJO7_1763_MONOMER | -
MNXR64059_i | H(+) + a cis,cis-delta19,37-3-oxo-C56:2-[acp] + NADPH <-> a cis,cis-delta19,37-3-hydroxy-C56:2-[acp] + NADP(+) | intracellular | 1.1.1.100 | MetaCyc_GJO7_1101_MONOMER or MetaCyc_GJO7_1763_MONOMER or MetaCyc_GJO7_1265_MONOMER or MetaCyc_GJO7_1364_MONOMER or MetaCyc_GJO7_1547_MONOMER or MetaCyc_GJO7_2848_MONOMER | -
MNXR64065_i | H(+) + a cis,cis-delta15,27-3-oxo-C46:2-[acp] + NADPH <-> a cis,cis-delta15,27-3-hydroxyC46:2-[acp] + NADP(+) | intracellular | 1.1.1.100 | MetaCyc_GJO7_1101_MONOMER or MetaCyc_GJO7_1763_MONOMER or MetaCyc_GJO7_1265_MONOMER or MetaCyc_GJO7_1364_MONOMER or MetaCyc_GJO7_1547_MONOMER or MetaCyc_GJO7_2848_MONOMER | -
MNXR64073_i | H(+) + a cis,cis-delta9,27-3-oxo-C46:2-[acp] + NADPH <-> a cis,cis-delta9,27-3-hydroxyC46:2-[acp] + NADP(+) | intracellular | 1.1.1.100 | MetaCyc_GJO7_1101_MONOMER or MetaCyc_GJO7_1763_MONOMER or MetaCyc_GJO7_1265_MONOMER or MetaCyc_GJO7_1364_MONOMER or MetaCyc_GJO7_1547_MONOMER or MetaCyc_GJO7_2848_MONOMER | -
MNXR64052_i | H(+) + a cis-delta7-3-oxo-C26:1-[acp] + NADPH <-> a cis-delta7-3-hydroxyC26:1-[acp] + NADP(+) | intracellular | 1.1.1.100 | MetaCyc_GJO7_1101_MONOMER or MetaCyc_GJO7_1763_MONOMER | -
MNXR64011_i | H(+) + a cis,cis-delta13,31-3-oxo-C50:2-[acp] + NADPH <-> a cis,cis-delta13,31-3-hydroxy C50:2-[acp] + NADP(+) | intracellular | 1.1.1.100 | MetaCyc_GJO7_1101_MONOMER or MetaCyc_GJO7_1763_MONOMER or MetaCyc_GJO7_1265_MONOMER or MetaCyc_GJO7_1364_MONOMER or MetaCyc_GJO7_1547_MONOMER or MetaCyc_GJO7_2848_MONOMER | -
MNXR24442_i | NADPH + a 3-oxo-behenoyl-[acp] <-> NADP(+) + a (R)-3-hydroxybehenoyl-[acp] | intracellular | 1.1.1.100 | MetaCyc_GJO7_1101_MONOMER or MetaCyc_GJO7_1763_MONOMER or MetaCyc_GJO7_1265_MONOMER or MetaCyc_GJO7_1364_MONOMER or MetaCyc_GJO7_1547_MONOMER or MetaCyc_GJO7_2848_MONOMER | -
MNXR24505_i | H2O + a trans-docos-2-enoyl-[acp] <-> a (R)-3-hydroxybehenoyl-[acp] | intracellular | 4.2.1.- | - | -
MNXR64037_i | H(+) + a cis,cis-delta9,21-3-oxo-C40:2-[acp] + NADPH <-> a cis,cis-delta9,21-3-hydroxyC40:2-[acp] + NADP(+) | intracellular | 1.1.1.100 | MetaCyc_GJO7_1101_MONOMER or MetaCyc_GJO7_1763_MONOMER or MetaCyc_GJO7_1265_MONOMER or MetaCyc_GJO7_1364_MONOMER or MetaCyc_GJO7_1547_MONOMER or MetaCyc_GJO7_2848_MONOMER | -
MNXR64025_i | H(+) + a cis,cis-delta17,35-3-oxo-C54:2-[acp] + NADPH <-> a cis,cis-delta17,35-3-hydroxyC54:2-[acp] + NADP(+) | intracellular | 1.1.1.100 | MetaCyc_GJO7_1101_MONOMER or MetaCyc_GJO7_1763_MONOMER or MetaCyc_GJO7_1265_MONOMER or MetaCyc_GJO7_1364_MONOMER or MetaCyc_GJO7_1547_MONOMER or MetaCyc_GJO7_2848_MONOMER | -
MNXR64058_i | H(+) + a cis,cis-delta5,17-3-oxo-C36:2-[acp] + NADPH <-> a cis,cis-delta5,17-3-hydroxyC36:2[acp] + NADP(+) | intracellular | 1.1.1.100 | MetaCyc_GJO7_1101_MONOMER or MetaCyc_GJO7_1763_MONOMER or MetaCyc_GJO7_1265_MONOMER or MetaCyc_GJO7_1364_MONOMER or MetaCyc_GJO7_1547_MONOMER or MetaCyc_GJO7_2848_MONOMER | -
MNXR64075_i | H(+) + a cis,cis-delta11,23-3-oxo-C42:2-[acp] + NADPH <-> a cis,cis-delta11,23-3-hydroxyC42:2-[acp] + NADP(+) | intracellular | 1.1.1.100 | MetaCyc_GJO7_1101_MONOMER or MetaCyc_GJO7_1763_MONOMER or MetaCyc_GJO7_1265_MONOMER or MetaCyc_GJO7_1364_MONOMER or MetaCyc_GJO7_1547_MONOMER or MetaCyc_GJO7_2848_MONOMER | -
MNXR23861_i | H(+) + NADPH + an acetoacetyl-[acp] <-> NADP(+) + a (R)-3-hydroxybutanoyl-[acp] | intracellular | 1.1.1.100 | MetaCyc_GJO7_1101_MONOMER or MetaCyc_GJO7_1763_MONOMER or MetaCyc_GJO7_742_MONOMER or MetaCyc_GJO7_1265_MONOMER or MetaCyc_GJO7_1364_MONOMER or MetaCyc_GJO7_1390_MONOMER or MetaCyc_GJO7_1547_MONOMER or MetaCyc_GJO7_1581_MONOMER or MetaCyc_GJO7_1674_MONOMER or MetaCyc_GJO7_2848_MONOMER | -
MNXR20006_i | H2O + a crotonyl-[acp] <-> a (R)-3-hydroxybutanoyl-[acp] | intracellular | 4.2.1.59 | MetaCyc_GJO7_742_MONOMER or MetaCyc_GJO7_1390_MONOMER or MetaCyc_GJO7_1581_MONOMER or MetaCyc_GJO7_1674_MONOMER | -
MNXR23894_i | H(+) + a cis-vaccen-2-enoyl-[acp] + NADPH <-> a cis-vaccenoyl-[acp] + NADP(+) | intracellular | - | - | -
MNXR37890_i | H(+) + cis-vaccenate + holo-[acyl-carrier protein] <-> a cis-vaccenoyl-[acp] + H2O | intracellular | 3.1.2.14 | - | -
MNXR62733_i | H(+) + NADPH + 3-oxo-eicosatrienoyl-CoA <-> NADP(+) + 3-hydroxy-eicosatrienoyl-CoA | intracellular | 1.1.1.100 | MetaCyc_GJO7_1101_MONOMER or MetaCyc_GJO7_1763_MONOMER or MetaCyc_GJO7_1265_MONOMER or MetaCyc_GJO7_1364_MONOMER or MetaCyc_GJO7_1547_MONOMER or MetaCyc_GJO7_2848_MONOMER | -
MNXR20969_i | H(+) + a 3-oxo-cis-Δ9-hexadecenoyl-[acp] + NADPH <-> a 3R-hydroxy cis Δ9-hexadecenoyl-[acp] + NADP(+) | intracellular | 1.1.1.100 | MetaCyc_GJO7_1101_MONOMER or MetaCyc_GJO7_1763_MONOMER | -
MNXR20970_i | a 3R-hydroxy cis Δ9-hexadecenoyl-[acp] <-> a trans-Δ3-cis-Δ9-hexadecenoyl-[acp] + H2O | intracellular | 4.2.1.59 | - | -
MNXR62742_i | H(+) + NADPH + a 3-oxo-docosapentaenoyl [acp] <-> NADP(+) + 3R-hydroxy-docosapentaenoyl [acp] | intracellular | 1.1.1.100 | MetaCyc_GJO7_1101_MONOMER or MetaCyc_GJO7_1763_MONOMER | -
MNXR64056_i | H(+) + a cis,cis-delta7,25-3-oxo-C44:2-[acp] + NADPH <-> a cis,cis-delta7,25-3-hydroxyC44:2-[acp] + NADP(+) | intracellular | 1.1.1.100 | MetaCyc_GJO7_1101_MONOMER or MetaCyc_GJO7_1763_MONOMER or MetaCyc_GJO7_1265_MONOMER or MetaCyc_GJO7_1364_MONOMER or MetaCyc_GJO7_1547_MONOMER or MetaCyc_GJO7_2848_MONOMER | -
MNXR64080_i | H(+) + a cis-delta5-3-oxo-C24:1-[acp] + NADPH <-> a cis-delta5-3-hydroxyC24:1-[acp] + NADP(+) | intracellular | 1.1.1.100 | MetaCyc_GJO7_1101_MONOMER or MetaCyc_GJO7_1763_MONOMER | -
MNXR64017_i | H(+) + a cis,cis-delta15,33-3-oxo-C52:2-[acp] + NADPH <-> a cis,cis-delta15,33-3-hydroxy C52:2-[acp] + NADP(+) | intracellular | 1.1.1.100 | MetaCyc_GJO7_1101_MONOMER or MetaCyc_GJO7_1763_MONOMER or MetaCyc_GJO7_1265_MONOMER or MetaCyc_GJO7_1364_MONOMER or MetaCyc_GJO7_1547_MONOMER or MetaCyc_GJO7_2848_MONOMER | -
MNXR64024_i | H(+) + a cis,cis-delta5,23-3-oxo-C42:2-[acp] + NADPH <-> a cis,cis-delta5,23-3-hydroxyC42:2-[acp] + NADP(+) | intracellular | 1.1.1.100 | MetaCyc_GJO7_1101_MONOMER or MetaCyc_GJO7_1763_MONOMER or MetaCyc_GJO7_1265_MONOMER or MetaCyc_GJO7_1364_MONOMER or MetaCyc_GJO7_1547_MONOMER or MetaCyc_GJO7_2848_MONOMER | -
MNXR64091_i | H(+) + a cis,cis-delta19,31-3-oxo-C50:2-[acp] + NADPH <-> a cis,cis-delta19,31-3-hydroxyC50:2-[acp] + NADP(+) | intracellular | 1.1.1.100 | MetaCyc_GJO7_1101_MONOMER or MetaCyc_GJO7_1763_MONOMER or MetaCyc_GJO7_1265_MONOMER or MetaCyc_GJO7_1364_MONOMER or MetaCyc_GJO7_1547_MONOMER or MetaCyc_GJO7_2848_MONOMER | -
MNXR21510_i | H(+) + a 3-oxo-pimelyl-[acp] methyl ester + NADPH <-> a 3R-hydroxypimelyl-[acp] methyl ester + NADP(+) | intracellular | 1.1.1.100 | MetaCyc_GJO7_1101_MONOMER or MetaCyc_GJO7_1763_MONOMER | -
MNXR21511_i | a 3R-hydroxypimelyl-[acp] methyl ester <-> an enoylpimelyl-[acp] methyl ester + H2O | intracellular | 4.2.1.59 | - | -
MNXR64040_i | H(+) + a cis,cis-delta7,19-3-oxo-C38:2-[acp] + NADPH <-> a cis,cis-delta7,19-3-hydroxyC38:2-[acp] + NADP(+) | intracellular | 1.1.1.100 | MetaCyc_GJO7_1101_MONOMER or MetaCyc_GJO7_1763_MONOMER or MetaCyc_GJO7_1265_MONOMER or MetaCyc_GJO7_1364_MONOMER or MetaCyc_GJO7_1547_MONOMER or MetaCyc_GJO7_2848_MONOMER | -
MNXR64074_i | H(+) + a cis,cis-delta21,39-3-oxo-C58:2-[acp] + NADPH <-> a cis,cis-delta21,39-3-hydroxyC58:2-[acp] + NADP(+) | intracellular | 1.1.1.100 | MetaCyc_GJO7_1101_MONOMER or MetaCyc_GJO7_1763_MONOMER or MetaCyc_GJO7_1265_MONOMER or MetaCyc_GJO7_1364_MONOMER or MetaCyc_GJO7_1547_MONOMER or MetaCyc_GJO7_2848_MONOMER | -
MNXR64085_i | H(+) + a cis,cis-delta11,29-3-oxo-C48:2-[acp] + NADPH <-> a cis,cis-delta11,29-3-hydroxy C48:2-[acp] + NADP(+) | intracellular | 1.1.1.100 | MetaCyc_GJO7_1101_MONOMER or MetaCyc_GJO7_1763_MONOMER or MetaCyc_GJO7_1265_MONOMER or MetaCyc_GJO7_1364_MONOMER or MetaCyc_GJO7_1547_MONOMER or MetaCyc_GJO7_2848_MONOMER | -
MNXR20965_i | H(+) + a 3-oxo-cis-Δ7-tetradecenoyl-[acp] + NADPH <-> a 3R-hydroxy cis Δ7-tetradecenoyl-[acp] + NADP(+) | intracellular | 1.1.1.100 | MetaCyc_GJO7_1101_MONOMER or MetaCyc_GJO7_1763_MONOMER or MetaCyc_GJO7_1265_MONOMER or MetaCyc_GJO7_1364_MONOMER or MetaCyc_GJO7_1547_MONOMER or MetaCyc_GJO7_2848_MONOMER | -
MNXR20966_i | a 3R-hydroxy cis Δ7-tetradecenoyl-[acp] <-> a trans-Δ3-cis-Δ7-tetradecenoyl-[acp] + H2O | intracellular | 4.2.1.59 | - | -
MNXR20967_i | H(+) + a trans-Δ3-cis-Δ7-tetradecenoyl-[acp] + NADPH <-> a cis-Δ7-tetradecenoyl-[acp] + NADP(+) | intracellular | 1.3.1.10 | MetaCyc_GJO7_516_MONOMER or MetaCyc_GJO7_908_MONOMER | -
MNXR37316_i | a 3-oxo-cis-Δ9-hexadecenoyl-[acp] + CO(2) + holo-[acyl-carrier protein] <-> a cis-Δ7-tetradecenoyl-[acp] + a malonyl-[acp] | intracellular | 2.3.1.41 | - | -
MNXR37315_i | a 3-oxo-cis-Δ7-tetradecenoyl-[acp] + CO(2) + holo-[acyl-carrier protein] <-> a cis-Δ5-dodecenoyl-[acp] + a malonyl-[acp] | intracellular | 2.3.1.41 | MetaCyc_GJO7_878_MONOMER or MetaCyc_GJO7_879_MONOMER | -
MNXR24132_i | H(+) + a trans-Δ3-cis-Δ5-dodecenoyl-[acp] + NADPH <-> a cis-Δ5-dodecenoyl-[acp] + NADP(+) | intracellular | 1.3.1.10 | MetaCyc_GJO7_516_MONOMER or MetaCyc_GJO7_908_MONOMER | -
MNXR23892_i | H(+) + a 3-oxo-cis-vaccenoyl-[acp] + NADPH <-> a (R)-3-hydroxy-cis-vaccenoyl-[acp] + NADP(+) | intracellular | 1.1.1.100 | MetaCyc_GJO7_1101_MONOMER or MetaCyc_GJO7_1763_MONOMER | -
MNXR23893_i | a (R)-3-hydroxy-cis-vaccenoyl-[acp] <-> a cis-vaccen-2-enoyl-[acp] + H2O | intracellular | 4.2.1.59 | - | -
MNXR64031_i | H(+) + a cis,cis-delta13,25-3-oxo-C44:2-[acp] + NADPH <-> a cis,cis-delta13,25-3-hydroxyC44:2-[acp] + NADP(+) | intracellular | 1.1.1.100 | MetaCyc_GJO7_1101_MONOMER or MetaCyc_GJO7_1763_MONOMER or MetaCyc_GJO7_1265_MONOMER or MetaCyc_GJO7_1364_MONOMER or MetaCyc_GJO7_1547_MONOMER or MetaCyc_GJO7_2848_MONOMER | -
MNXR64012_i | H(+) + a cis-delta19-3-oxo-C38:1-[acp] + NADPH <-> a cis-delta19-3-hydroxyC38:1-[acp] + NADP(+) | intracellular | 1.1.1.100 | MetaCyc_GJO7_1101_MONOMER or MetaCyc_GJO7_1763_MONOMER | -
MNXR64043_i | H(+) + a cis-delta21-3-oxo-C40:1-[acp] + NADPH <-> a cis-delta21-3-hydroxyC40:1-[acp] + NADP(+) | intracellular | 1.1.1.100 | MetaCyc_GJO7_1101_MONOMER or MetaCyc_GJO7_1763_MONOMER | -
MNXR64021_i | H(+) + a cis-delta11-3-oxo-C30:1-[acp] + NADPH <-> a cis-delta11-3-hydroxyC30:1-[acp] + NADP(+) | intracellular | 1.1.1.100 | MetaCyc_GJO7_1101_MONOMER or MetaCyc_GJO7_1763_MONOMER | -
MNXR6719_i | H(+) + NADPH + 5-dehydro-D-gluconate <-> L-idonate + NADP(+) | intracellular | 1.1.1.128, 1.1.1.264 | MetaCyc_GJO7_2869_MONOMER | -
MNXR64035_i | H(+) + a cis-delta9-3-oxo-C28:1-[acp] + NADPH <-> a cis-delta9-3-hydroxyC28:1-[acp] + NADP(+) | intracellular | 1.1.1.100 | MetaCyc_GJO7_1101_MONOMER or MetaCyc_GJO7_1763_MONOMER | -
MNXR64079_i | H(+) + a cis,cis-delta17,29-3-oxo-C48:2-[acp] + NADPH <-> a cis,cis-delta17,29-3-hydroxyC48:2-[acp] + NADP(+) | intracellular | 1.1.1.100 | MetaCyc_GJO7_1101_MONOMER or MetaCyc_GJO7_1763_MONOMER or MetaCyc_GJO7_1265_MONOMER or MetaCyc_GJO7_1364_MONOMER or MetaCyc_GJO7_1547_MONOMER or MetaCyc_GJO7_2848_MONOMER | -
NADPH2:quinone oxidoreductase | a quinone + NADPH <-> NADP(+) + semiquinone | intracellular | 1.6.5.5 | MetaCyc_GJO7_1109_MONOMER | -
D-Gluconate:NADP+ 5-oxidoreductase | H(+) + NADPH + 5-dehydro-D-gluconate <-> D-gluconate + NADP(+) | intracellular | 1.1.1.69 | MetaCyc_GJO7_1104_MONOMER | -
MNXR22342_i | H(+) + NADPH + 3-[(3aS,4S,7aS)-7a-methyl-1,5-dioxo-octahydro-1H-inden-4-yl]propanoyl-CoA <-> 5-hydroxy-3-[(3aS,4S,5R,7aS)-7a-methyl-1,5-dioxo-octahydro-1H-inden-4-yl]propanoyl-CoA + NADP(+) | intracellular | 1.1.1.145 | - | -
MNXR62680_i | AH2 + (2E)-3-[(3aS,4S,5R,7aS)-5-hydroxy-7a-methyl-1-oxo-octahydro-1H-inden-4-yl]prop-2-enoyl-CoA <-> 5-hydroxy-3-[(3aS,4S,5R,7aS)-7a-methyl-1,5-dioxo-octahydro-1H-inden-4-yl]propanoyl-CoA + an oxidized electron acceptor | intracellular | 1.3.99.- | MetaCyc_GJO7_496_MONOMER | -
MNXR62777_i | H(+) + AH2 + N-methylmyosmine <-> (S)-nicotine + an oxidized electron acceptor | intracellular | 1.3.99.- | MetaCyc_GJO7_3630_MONOMER | -
MNXR62780_i | H2O + an oxidized electron acceptor + 4-oxo-4-(pyridin-3-yl)butanoate <-> AH2 + 4-(6-hydroxypyridin-3-yl)-4-oxobutanoate | intracellular | - | - | -
NADPH:acceptor oxidoreductase | H(+) + NADPH + an oxidized electron acceptor <-> AH2 + NADP(+) | intracellular | 1.6.99.1, 1.6.99.6 | MetaCyc_GJO7_2427_MONOMER | -
MNXR57578_i | 2 H(+) + 2-iminoacetate + 5'-deoxyadenosine + L-methionine zwitterion + 4-methylphenol + an oxidized electron acceptor <-> S-adenosyl-L-methionine + AH2 + L-tyrosine zwitterion | intracellular | 4.1.99.19 | - | -
MNXR58298_i | H2O + carbon monoxide + an oxidized electron acceptor <-> CO(2) + AH2 | intracellular | 1.2.99.2 | MetaCyc_GJO7_3629_MONOMER or MetaCyc_GJO7_428_MONOMER or MetaCyc_GJO7_429_MONOMER or MetaCyc_GJO7_430_MONOMER | -
NADH:acceptor oxidoreductase | H(+) + NADH(2-) + an oxidized electron acceptor <-> AH2 + NAD(+) | intracellular | 1.6.99.3, 1.6.99.5 | MetaCyc_GJO7_3065_MONOMER or MetaCyc_GJO7_3071_MONOMER | -
MNXR63289_i | H(+) + 2-acetyllactate + an oxidized electron acceptor <-> CO(2) + butane-2,3-dione + AH2 | intracellular | - | - | -
MNXR64061_i | H(+) + 2-carboxyl-cerotoyl-CoA <-> hexacosanoyl-CoA + CO(2) | intracellular | 6.4.1.3 | MetaCyc_GJO7_1679_MONOMER or MetaCyc_GJO7_2444_MONOMER | -
MNXR22886_i | H(+) + 3-methyl-2-oxobutanoate <-> CO(2) + isobutyraldehyde | intracellular | 4.1.1.72 | MetaCyc_GJO7_2756_MONOMER | -
MNXR22890_i | H(+) + NADH(2-) + isobutyraldehyde <-> isobutanol + NAD(+) | intracellular | 1.1.1.1 | MetaCyc_GJO7_3641_MONOMER or MetaCyc_GJO7_234_MONOMER or MetaCyc_GJO7_1013_MONOMER or MetaCyc_GJO7_1959_MONOMER or MetaCyc_GJO7_2040_MONOMER or MetaCyc_GJO7_2869_MONOMER or MetaCyc_GJO7_805_MONOMER | -
MNXR22917_i | H(+) + NADH(2-) + a [2-oxoglutarate dehydrogenase E2 protein] N6-lipoyl-L-lysine <-> a [2-oxoglutarate dehydrogenase E2 protein] N6-dihydrolipoyl-L-lysine + NAD(+) | intracellular | 1.8.1.4 | - | -
MNXR23954_i | H(+) + NADH(2-) + a trans hexadecenoyl-[acp] <-> a palmitoyl-[acp] + NAD(+) | intracellular | 1.3.1.9 | - | -
MNXR38007_i | 1-palmitoyl-sn-glycerol 3-phosphate + a palmitoyl-[acp] <-> dipalmitoyl phosphatidate + holo-[acyl-carrier protein] | intracellular | 2.3.1.51 | MetaCyc_GJO7_2321_MONOMER | -
MNXR64009_i | a cis-delta17-C36:1-[acp] + a malonyl-[acp] <-> a cis-delta19-3-oxo-C38:1-[acp] + CO(2) + holo-[acyl-carrier protein] | intracellular | 2.3.1.41 | MetaCyc_GJO7_878_MONOMER or MetaCyc_GJO7_879_MONOMER | -
MNXR64020_i | a cis-delta11-3-oxo-C30:1-[acp] + CO(2) + holo-[acyl-carrier protein] <-> a cis-delta9-C28:1-[acp] + a malonyl-[acp] | intracellular | 2.3.1.41 | MetaCyc_GJO7_878_MONOMER or MetaCyc_GJO7_879_MONOMER | -
MNXR64045_i | a cis-delta5-C24:1-[acp] + a malonyl-[acp] <-> a cis-delta7-3-oxo-C26:1-[acp] + CO(2) + holo-[acyl-carrier protein] | intracellular | 2.3.1.41 | MetaCyc_GJO7_878_MONOMER or MetaCyc_GJO7_879_MONOMER | -
MNXR64034_i | a cis-delta11-C30:1-[acp] + a malonyl-[acp] <-> a cis-delta13-3-oxo-C32:1-[acp] + CO(2) + holo-[acyl-carrier protein] | intracellular | 2.3.1.41 | MetaCyc_GJO7_878_MONOMER or MetaCyc_GJO7_879_MONOMER | -
MNXR64047_i | a cis-delta13-C32:1-[acp] + a malonyl-[acp] <-> a cis-delta15-3-oxo-C34:1-[acp] + CO(2) + holo-[acyl-carrier protein] | intracellular | 2.3.1.41 | MetaCyc_GJO7_878_MONOMER or MetaCyc_GJO7_879_MONOMER | -
MNXR64038_i | a cis-docos-3-enoyl-[acp] + a malonyl-[acp] <-> a cis-delta5-3-oxo-C24:1-[acp] + CO(2) + holo-[acyl-carrier protein] | intracellular | 2.3.1.41 | MetaCyc_GJO7_878_MONOMER or MetaCyc_GJO7_879_MONOMER | -
MNXR37882_i | CO(2) + a 3-oxo-decanoyl-[acp] + holo-[acyl-carrier protein] <-> an octanoyl-[acp] + a malonyl-[acp] | intracellular | 2.3.1.41 | - | -
MNXR23950_i | H(+) + NADH(2-) + a trans oct-2-enoyl-[acp] <-> an octanoyl-[acp] + NAD(+) | intracellular | 1.3.1.9 | - | -
MNXR23952_i | H(+) + NADH(2-) + a trans dodec-2-enoyl-[acp] <-> a dodecanoyl-[acp] + NAD(+) | intracellular | 1.3.1.9 | - | -
MNXR23951_i | H(+) + NADH(2-) + a trans-Δ2-decenoyl-[acp] <-> a decanoyl-[acp] + NAD(+) | intracellular | 1.3.1.9 | - | -
MNXR37883_i | CO(2) + a 3-oxo-dodecanoyl-[acp] + holo-[acyl-carrier protein] <-> a decanoyl-[acp] + a malonyl-[acp] | intracellular | 2.3.1.41 | - | -
MNXR24531_i | CoA + CO(2) + a 3-oxo-behenoyl-[acp] <-> icosanoyl-CoA(4-) + a malonyl-[acp] | intracellular | 2.3.1.41 | MetaCyc_GJO7_878_MONOMER or MetaCyc_GJO7_879_MONOMER | -
MNXR61508_i | CO(2) + a 3-oxoacyl-[acp] + holo-[acyl-carrier protein] <-> a malonyl-[acp] + acyl-[acyl-carrier protein] | intracellular | 2.3.1.41 | MetaCyc_GJO7_878_MONOMER or MetaCyc_GJO7_879_MONOMER | -
MNXR64018_i | a cis-delta19-C38:1-[acp] + a malonyl-[acp] <-> a cis-delta21-3-oxo-C40:1-[acp] + CO(2) + holo-[acyl-carrier protein] | intracellular | 2.3.1.41 | - | -
MNXR37880_i | CO(2) + a 3-oxo-hexanoyl-[acp] + holo-[acyl-carrier protein] <-> a butyryl-[acp] + a malonyl-[acp] | intracellular | 2.3.1.41 | - | -
MNXR23948_i | H(+) + NADH(2-) + a crotonyl-[acp] <-> a butyryl-[acp] + NAD(+) | intracellular | 1.3.1.9 | - | -
MNXR23934_i | H(+) + NADH(2-) + a trans-octadec-2-enoyl-[acp] <-> a stearoyl-[acp] + NAD(+) | intracellular | 1.3.1.9 | - | -
MNXR62675_i | H(+) + NADH(2-) + propanoyl-CoA <-> CoA + NAD(+) + propanal | intracellular | 1.2.1.- | - | -
MNXR3068_i | D-threo-isocitrate(3-) + NAD(+) <-> NADH(2-) + CO(2) + 2-oxoglutarate | intracellular | 1.1.1.286, 1.1.1.41 | MetaCyc_GJO7_2830_MONOMER | -
MNXR24262_i | (R)-2-hydroxyglutarate + dioxygen <-> 2-oxoglutarate + hydrogen peroxide | intracellular | 1.1.3.- | MetaCyc_GJO7_2094_MONOMER | -
2-Oxoglutarate carboxy-lyase | H(+) + 2-oxoglutarate <-> CO(2) + 4-oxobutanoate | intracellular | 4.1.1.71 | MetaCyc_GJO7_2970_MONOMER | -
MNXR62047_i | 3 H(+) + 4-coumaroyl-CoA + 3 malonyl-CoA <-> 4 CoA + 2',4,4',6'-tetrahydroxychalcone + 3 CO(2) | intracellular | 2.3.1.74 | MetaCyc_GJO7_1627_MONOMER | -
MNXR61462_i | 2 H(+) + 2 ferrocytochrome b-561 + CO(2) <-> 2 ferricytochrome b-561 + H2O + carbon monoxide | intracellular | 1.2.2.4 | MetaCyc_GJO7_3629_MONOMER | -
N-carbamoyl-L-amino acid amidohydrolase | CO(2) + NH4(+) + an L-amino acid <-> N-carbamoyl-L-amino acid + H2O | intracellular | 3.5.1.87 | MetaCyc_GJO7_3365_MONOMER | -
MNXR24112_i | H(+) + pyruvate + a [pyruvate dehydrogenase E2 protein] N6-lipoyl-L-lysine <-> CO(2) + a [pyruvate dehydrogenase E2 protein] N6-S-acetyldihydrolipoyl-L-lysine | intracellular | 1.2.4.1 | MetaCyc_GJO7_1133_MONOMER or MetaCyc_GJO7_1134_MONOMER or MetaCyc_GJO7_2112_MONOMER or MetaCyc_GJO7_2115_MONOMER or MetaCyc_GJO7_3329_MONOMER or MetaCyc_GJO7_3330_MONOMER | -
MNXR62612_i | Thiamine diphosphate + a [pyruvate dehydrogenase E2 protein] N6-S-acetyldihydrolipoyl-L-lysine <-> a [pyruvate dehydrogenase E2 protein] N6-lipoyl-L-lysine + 2-Hydroxyethyl-ThPP | intracellular | - | MetaCyc_GJO7_1133_MONOMER or MetaCyc_GJO7_1134_MONOMER or MetaCyc_GJO7_2112_MONOMER or MetaCyc_GJO7_2115_MONOMER or MetaCyc_GJO7_3329_MONOMER or MetaCyc_GJO7_3330_MONOMER | -
2-Acetolactate pyruvate-lyase (carboxylating) | pyruvate + 2-Hydroxyethyl-ThPP <-> H(+) + 2-acetyllactate + Thiamine diphosphate | intracellular | 2.2.1.6 | GK0373 or GK2660 or GK2661 | -
MNXR57101_i | H(+) + AMP + Thiamine diphosphate <-> ATP + thiamine(1+) | intracellular | 2.7.6.2 | MetaCyc_GJO7_1254_MONOMER | -
MNXR5047_i | H2O + thiamine(1+) monophosphate(2-) <-> thiamine(1+) + phosphate | intracellular | 3.1.3.2 | MetaCyc_GJO7_470_MONOMER | -
MNXR64033_i | a cis-delta7-C26:1-[acp] + a malonyl-[acp] <-> a cis-delta9-3-oxo-C28:1-[acp] + CO(2) + holo-[acyl-carrier protein] | intracellular | 2.3.1.41 | - | -
MNXR62031_i | H(+) + (S)-methylmalonyl-CoA <-> CO(2) + propanoyl-CoA | intracellular | 4.1.1.41 | MetaCyc_GJO7_1679_MONOMER or MetaCyc_GJO7_2224_MONOMER | -
MNXR61478_i | H2O + oxaloacetate + propanoyl-CoA <-> H(+) + CoA + (2S,3S)-2-methylcitrate(3-) | intracellular | 2.3.3.5 | MetaCyc_GJO7_2831_MONOMER | -
MNXR63862_i | H(+) + (R)-methylmalonyl-CoA <-> CO(2) + propanoyl-CoA | intracellular | 4.1.1.41 | MetaCyc_GJO7_1679_MONOMER or MetaCyc_GJO7_2224_MONOMER | -
MNXR62331_i | H(+) + NADH(2-) + bicarbonate + propanoyl-CoA <-> CoA + H2O + NAD(+) + (S)-methylmalonate semialdehyde | intracellular | 1.2.1.27 | MetaCyc_GJO7_1502_MONOMER | -
RXN-14056 | (R)-methylmalonate-semialdehyde <-> (S)-methylmalonate semialdehyde | intracellular | - | - | -
MNXR22664_i | H(+) + NADH(2-) + dipicolinate <-> NAD(+) + (S)-2,3-dihydrodipicolinate | intracellular | - | MetaCyc_GJO7_1348_MONOMER or MetaCyc_GJO7_1349_MONOMER | -
RXN66-479 | phytenal: C20H38O + NAD(+) + H2O <-> phytenate: C20H37O2 + NADH(2-) + 2 H(+) | intracellular | - | MetaCyc_GJO7_2867_MONOMER or MetaCyc_GJO7_3311_MONOMER | -
MNXR22908_i | H(+) + NADH(2-) + 2-methylbutanal <-> 2-methylbutan-1-ol + NAD(+) | intracellular | 1.1.1.1 | MetaCyc_GJO7_3641_MONOMER or MetaCyc_GJO7_234_MONOMER or MetaCyc_GJO7_1013_MONOMER or MetaCyc_GJO7_1959_MONOMER or MetaCyc_GJO7_2040_MONOMER or MetaCyc_GJO7_2869_MONOMER or MetaCyc_GJO7_805_MONOMER | -
MNXR21032_i | H(+) + NADH(2-) + (5-hydroxyindol-3-yl)acetaldehyde <-> NAD(+) + 5-hydroxytryptophol | intracellular | 1.1.1.1 | MetaCyc_GJO7_3641_MONOMER or MetaCyc_GJO7_234_MONOMER or MetaCyc_GJO7_1013_MONOMER or MetaCyc_GJO7_1959_MONOMER or MetaCyc_GJO7_2040_MONOMER or MetaCyc_GJO7_2869_MONOMER or MetaCyc_GJO7_805_MONOMER | -
MNXR24001_i | H2O + NAD(+) + 3-dimethylsulfoniopropionaldehyde <-> 2 H(+) + NADH(2-) + S,S-dimethyl-beta-propiothetin | intracellular | 1.2.1.3 | MetaCyc_GJO7_2867_MONOMER or MetaCyc_GJO7_3311_MONOMER | -
MNXR22555_i | H2O + D-glyceraldehyde 3-phosphate + NAD(+) <-> 2 H(+) + NADH(2-) + 3-phospho-D-glycerate | intracellular | 1.2.1.3 | MetaCyc_GJO7_2867_MONOMER or MetaCyc_GJO7_3311_MONOMER | -
MNXR62414_i | 2 H(+) + NADH(2-) + (2-trans-6-trans)-farnesoate <-> (2E,6E)-farnesal + H2O + NAD(+) | intracellular | 1.2.1.3 | MetaCyc_GJO7_2867_MONOMER or MetaCyc_GJO7_3311_MONOMER | -
MNXR22689_i | H(+) + NADH(2-) + 3-indoleglycolaldehyde <-> NAD(+) + indole-3-glycol | intracellular | 1.1.1.1 | MetaCyc_GJO7_3641_MONOMER or MetaCyc_GJO7_234_MONOMER or MetaCyc_GJO7_1013_MONOMER or MetaCyc_GJO7_1959_MONOMER or MetaCyc_GJO7_2040_MONOMER or MetaCyc_GJO7_2869_MONOMER or MetaCyc_GJO7_805_MONOMER | -
MNXR20704_i | H2O + octanal + NAD(+) <-> 2 H(+) + NADH(2-) + octanoate | intracellular | 1.2.1.3 | MetaCyc_GJO7_233_MONOMER or MetaCyc_GJO7_425_MONOMER or MetaCyc_GJO7_804_MONOMER or MetaCyc_GJO7_1487_MONOMER or MetaCyc_GJO7_1502_MONOMER or MetaCyc_GJO7_2007_MONOMER or MetaCyc_GJO7_2054_MONOMER or MetaCyc_GJO7_2088_MONOMER or MetaCyc_GJO7_2125_MONOMER or MetaCyc_GJO7_2867_MONOMER or MetaCyc_GJO7_3311_MONOMER | -
3-Methylbutanol:NAD(P) oxidoreductase | H(+) + NADH(2-) + 3-methylbutanal <-> isoamylol + NAD(+) | intracellular | 1.1.1.1, 1.1.1.265 | MetaCyc_GJO7_3641_MONOMER or MetaCyc_GJO7_234_MONOMER or MetaCyc_GJO7_1013_MONOMER or MetaCyc_GJO7_1959_MONOMER or MetaCyc_GJO7_2040_MONOMER or MetaCyc_GJO7_2869_MONOMER or MetaCyc_GJO7_805_MONOMER | -
RXN66-478 | phytol + NAD(+) <-> phytenal: C20H38O + NADH(2-) + H(+) | intracellular | - | MetaCyc_GJO7_3641_MONOMER or MetaCyc_GJO7_234_MONOMER or MetaCyc_GJO7_1013_MONOMER or MetaCyc_GJO7_1959_MONOMER or MetaCyc_GJO7_2040_MONOMER or MetaCyc_GJO7_2869_MONOMER | -
Secondary_alcohol:NAD+ oxidoreductase | H(+) + NADH(2-) + ketone <-> a secondary alcohol + NAD(+) | intracellular | 1.1.1.1, 1.1.1.- | MetaCyc_GJO7_3641_MONOMER or MetaCyc_GJO7_234_MONOMER or MetaCyc_GJO7_1013_MONOMER or MetaCyc_GJO7_1959_MONOMER or MetaCyc_GJO7_2040_MONOMER or MetaCyc_GJO7_2869_MONOMER or MetaCyc_GJO7_805_MONOMER | -
MNXR22914_i | H(+) + NADH(2-) + 3-methylthiopropanal <-> 3-methylthiopropanol + NAD(+) | intracellular | 1.1.1.1 | MetaCyc_GJO7_3641_MONOMER or MetaCyc_GJO7_234_MONOMER or MetaCyc_GJO7_1013_MONOMER or MetaCyc_GJO7_1959_MONOMER or MetaCyc_GJO7_2040_MONOMER or MetaCyc_GJO7_2869_MONOMER or MetaCyc_GJO7_805_MONOMER | -
MNXR21100_i | H(+) + NADH(2-) + 3-methoxy-4-hydroxyphenylglycolaldehyde <-> 3-methoxy-4-hydroxyphenylglycol + NAD(+) | intracellular | 1.1.1.1 | MetaCyc_GJO7_3641_MONOMER or MetaCyc_GJO7_234_MONOMER or MetaCyc_GJO7_1013_MONOMER or MetaCyc_GJO7_1959_MONOMER or MetaCyc_GJO7_2040_MONOMER or MetaCyc_GJO7_2869_MONOMER or MetaCyc_GJO7_805_MONOMER | -
MNXR64148_i | H2O + fatty aldehyde + NAD(+) <-> 2 H(+) + NADH(2-) + a straight chain 2,3,4-saturated fatty acid | intracellular | 1.2.1.- | - | -
MNXR64149_i | diphosphate(3-) + AMP + a straight chain 2,3,4-saturated fatty acyl CoA <-> CoA + ATP + a straight chain 2,3,4-saturated fatty acid | intracellular | 6.2.1.- | MetaCyc_GJO7_3628_MONOMER or MetaCyc_GJO7_1105_MONOMER or MetaCyc_GJO7_1567_MONOMER or MetaCyc_GJO7_2225_MONOMER or MetaCyc_GJO7_2785_MONOMER or MetaCyc_GJO7_2877_MONOMER | -
MNXR26379_i | 2 H(+) + NADH(2-) + urate <-> 9H-xanthine + H2O + NAD(+) | intracellular | 1.17.1.4 | MetaCyc_GJO7_430_MONOMER | -
fluoroacetaldehyde:NAD+ oxidoreductase | H2O + fluoroacetaldehyde + NAD(+) <-> 2 H(+) + NADH(2-) + fluoroacetate | intracellular | 1.2.1.69 | - | -
L-Histidinol:NAD+ oxidoreductase | 3 H(+) + 2 NADH(2-) + L-histidine zwitterion <-> L-histidinol(1+) + H2O + 2 NAD(+) | intracellular | 1.1.1.23 | MetaCyc_GJO7_3188_MONOMER | -
MNXR37190_i | H(+) + NADH(2-) + beta-D-fructofuranose 6-phosphate(2-) <-> NAD(+) + D-mannitol 1-phosphate | intracellular | 1.1.1.17 | MetaCyc_GJO7_2033_MONOMER | -
3-methyl-2-oxobutanoate:NAD+ oxidoreductase (CoA-mehtylpropanoylating) | CoA + 3-methyl-2-oxobutanoate + NAD(+) <-> NADH(2-) + CO(2) + isobutyryl-CoA | intracellular | 1.2.1.25 | MetaCyc_GJO7_2472_MONOMER | -
MNXR55115_i | H(+) + H(+) + 3-ureido-isobutyrate + H2O <-> CO(2) + NH4(+) + (R)-3-aminoisobutyric acid zwitterion | intracellular | 3.5.1.6 | MetaCyc_GJO7_1496_MONOMER | -
R03758 | 2 H(+) + L-2-amino-3-oxobutanoate <-> ammonioacetone + CO(2) | intracellular | 1.1.1.103 | - | -
(S)-3-methyl-2-oxopentanoate:NAD+ 2-oxidoreductase (CoA-methylbutanoylating) | CoA + (S)-3-methyl-2-oxovalerate + NAD(+) <-> NADH(2-) + CO(2) + 2-methylbutanoyl-CoA | intracellular | 1.2.1.-, 1.2.1.25 | MetaCyc_GJO7_1136_MONOMER | -
MNXR36760_i | an oxidized electron-transfer flavoprotein + 2-methylbutanoyl-CoA <-> a reduced electron-transfer flavoprotein + 2-methylbut-2-enoyl-CoA | intracellular | 1.3.8.5 | - | -
MNXR24757_i | H2O + an oxidized electron-transfer flavoprotein + sarcosine <-> a reduced electron-transfer flavoprotein + glycine + formaldehyde | intracellular | 1.5.8.3 | - | -
MNXR20180_i | crotonoyl-CoA(4-) + a reduced electron-transfer flavoprotein <-> an oxidized electron-transfer flavoprotein + butanoyl-CoA | intracellular | 1.3.8.1 | MetaCyc_GJO7_1820_MONOMER | -
MNXR63112_i | an oxidized electron-transfer flavoprotein + decanoyl-CoA <-> a reduced electron-transfer flavoprotein + trans-dec-2-enoyl-CoA | intracellular | 1.3.8.7 | MetaCyc_GJO7_231_MONOMER or MetaCyc_GJO7_496_MONOMER or MetaCyc_GJO7_1103_MONOMER or MetaCyc_GJO7_1391_MONOMER or MetaCyc_GJO7_1733_MONOMER or MetaCyc_GJO7_2875_MONOMER or MetaCyc_GJO7_2876_MONOMER or MetaCyc_GJO7_3506_MONOMER or MetaCyc_GJO7_3507_MONOMER | -
MNXR62459_i | an oxidized electron-transfer flavoprotein + a medium-chain 2,3,4-saturated fatty acyl CoA <-> a reduced electron-transfer flavoprotein + a medium-chain trans-2,3-dehydroacyl-CoA | intracellular | 1.3.8.7 | MetaCyc_GJO7_231_MONOMER or MetaCyc_GJO7_496_MONOMER or MetaCyc_GJO7_1103_MONOMER or MetaCyc_GJO7_1391_MONOMER or MetaCyc_GJO7_1733_MONOMER or MetaCyc_GJO7_2875_MONOMER or MetaCyc_GJO7_2876_MONOMER or MetaCyc_GJO7_3506_MONOMER or MetaCyc_GJO7_3507_MONOMER | -